MapMan bin: Multi-process regulation > circadian clock system > evening element regulation > transcriptional co-activator (LNK)
Species: Erigeron canadensis
Database: MapMan bin assignment (PLAZA 5.0)
Identifier: 27.1.6.1
Parent bin: Multi-process regulation > circadian clock system > evening element regulation

Genes assigned to this bin (3):
- ECA234G0654
- ECA240G2352
- ECA248G3760
